# Non-homologous end-joining - Apis cerana (Asiatic honeybee)
KEGG pathway acer03450
Organism: Apis cerana (Asiatic honeybee) (Eukaryotes > Animals > Insects > Hymenoptera)
Derived from the reference map by orthology, which does not show that the pathway is active here.
Class: Genetic Information Processing > Replication and repair

Nonhomologous end joining (NHEJ) eliminates DNA double-strand breaks (DSBs) by direct ligation. NHEJ involves binding of the KU heterodimer to double-stranded DNA ends, recruitment of DNA-PKcs (MRX complex in yeast), processing of ends, and recruitment of the DNA ligase IV (LIG4)-XRCC4 complex, which brings about ligation. A recent study shows that bacteria accomplish NHEJ using just two proteins (Ku and DNA ligase), whereas eukaryotes require many factors. NHEJ repairs DSBs at all stages of the cell cycle, bringing about the ligation of two DNA DSBs without the need for sequence homology, and so is error-prone.

Genes:
  108000105: X-ray repair cross-complementing protein 6 [K10884]
  108000714: X-ray repair cross-complementing protein 5-like [K10885]
  108003990: protein artemis [K10887; EC 3.1.-.-]
  107998611: DNA-dependent protein kinase catalytic subunit [K06642; EC 2.7.11.1]
  DNAlig4 (107997249): DNA ligase 4 [K10777; EC 6.5.1.1]
  107994698: DNA repair protein xrcc4 [K10886]
  107998527: uncharacterized protein LOC107998527 [K10980]
  rad50 (108002201): DNA repair protein RAD50 [K10866; EC 3.6.-.-]
  mre11 (107999701): double-strand break repair protein MRE11 [K10865]
  Fen1 (107995358): flap endonuclease 1 [K04799; EC 3.1.-.-]
